Steroid degradation - Gaopeijia maritima
KEGG pathway gmt00984
Organism: Gaopeijia maritima (Prokaryotes > Bacteria > Gemmatimonadota > Gaopeijia)
Projected from a reference pathway through KEGG orthologs, so not all of it need apply to this organism.
Only part of this genome's gene assignments is listed here.
Class: Metabolism > Xenobiotics biodegradation and metabolism

Reactions
3-[(3aS,4S,5R,7aS)-5-Hydroxy-7a-methyl-1-oxooctahydro-1H-inden-4-yl]-3-oxopropanoyl-CoA => Acetyl-CoA + (3aS,4S,5R,7aS)-5-Hydroxy-7a-methyl-1-oxooctahydro-1H-indene-4-carboxyl-CoA. 3-[(3aS,4S,5R,7aS)-5-Hydroxy-7a-methyl-1-oxooctahydro-1H-inden-4-yl]-3-oxopropanoyl-CoA + CoA <=> (3aS,4S,5R,7aS)-5-Hydroxy-7a-methyl-1-oxooctahydro-1H-indene-4-carboxyl-CoA + Acetyl-CoA (R13479, EC 2.3.1.16). Catalysed by acetyl-CoA acyltransferase: fadI (V3331_14070).
9-Carboxy-6-methyl-3,7-dioxononanoyl-CoA => Acetyl-CoA + 7-Carboxy-4-methyl-5-oxoheptanoyl-CoA. 9-Carboxy-6-methyl-3,7-dioxononanoyl-CoA + CoA <=> 7-Carboxy-4-methyl-5-oxoheptanoyl-CoA + Acetyl-CoA (R13483, EC 2.3.1.16). Catalysed by acetyl-CoA acyltransferase: fadI.
3,24-Dioxocholest-4-en-26-oyl-CoA => Propanoyl-CoA + 3-Oxochol-4-en-24-oyl-CoA. 3,24-Dioxocholest-4-en-26-oyl-CoA + CoA <=> 3-Oxochol-4-en-24-oyl-CoA + Propanoyl-CoA (R13467, EC 2.3.1.16). Catalysed by acetyl-CoA acyltransferase: fadI.
3,22-Dioxochol-4-en-24-oyl-CoA => Acetyl-CoA + 3-Oxopregnene-20-carboxyl-CoA. 3,22-Dioxochol-4-en-24-oyl-CoA + CoA <=> 3-Oxopregnene-20-carboxyl-CoA + Acetyl-CoA (R13471, EC 2.3.1.16). Catalysed by acetyl-CoA acyltransferase: fadI.
